D-alanine biosynthesis in Marivibrio halodurans

Class: Amino-acid biosynthesis. Proteins placed by automatic annotation (unreviewed entries).

Sub-pathway: D-alanine from L-alanine
Step 1 of 1: alanine racemase (EC 5.1.1.1). Genes: alr (KAJ83_02665, A0A8J7RWX3)
  L-alanine = D-alanine [RHEA:20249]
